# Aminoacyl-tRNA biosynthesis - Pseudomonas fulva
KEGG pathway pfv00970
Organism: Pseudomonas fulva (Prokaryotes > Bacteria > other Gammaproteobacteria > Pseudomonas)
Genes are placed on KEGG's reference pathway by orthology. The organism may not use every step.
Class: Genetic Information Processing > Translation

Reactions
- L-Tyrosine => L-Tyrosyl-tRNA(Tyr). ATP + L-Tyrosine + tRNA(Tyr) <=> AMP + Diphosphate + L-Tyrosyl-tRNA(Tyr) (R02918, EC 6.1.1.1). Catalysed by tyrosyl-tRNA synthetase: Psefu_0621.
- L-Alanine => L-Alanyl-tRNA. ATP + L-Alanine + tRNA(Ala) <=> AMP + Diphosphate + L-Alanyl-tRNA (R03038, EC 6.1.1.7). Catalysed by alanyl-tRNA synthetase: Psefu_3126.
- L-Arginine => L-Arginyl-tRNA(Arg). ATP + L-Arginine + tRNA(Arg) <=> AMP + Diphosphate + L-Arginyl-tRNA(Arg) (R03646, EC 6.1.1.19). Catalysed by arginyl-tRNA synthetase: Psefu_0415.
- L-Asparaginyl-tRNA(Asn) => L-Aspartyl-tRNA(Asn). L-Asparaginyl-tRNA(Asn) + L-Glutamate + Orthophosphate + ADP <=> L-Aspartyl-tRNA(Asn) + L-Glutamine + ATP + H2O (R04212, EC 6.3.5.6). Catalysed by aspartyl-tRNA(Asn)/glutamyl-tRNA(Gln) amidotransferase subunit A: Psefu_3696; aspartyl-tRNA(Asn)/glutamyl-tRNA(Gln) amidotransferase subunit B: Psefu_3697; aspartyl-tRNA(Asn)/glutamyl-tRNA(Gln) amidotransferase subunit C: Psefu_3695.
- L-Cysteine => L-Cysteinyl-tRNA(Cys). ATP + L-Cysteine + tRNA(Cys) <=> AMP + Diphosphate + L-Cysteinyl-tRNA(Cys) (R03650, EC 6.1.1.16). Catalysed by cysteinyl-tRNA synthetase: Psefu_2243.
- L-Glutamine => Glutaminyl-tRNA. ATP + L-Glutamine + tRNA(Gln) <=> AMP + Diphosphate + Glutaminyl-tRNA (R03652, EC 6.1.1.18). Catalysed by glutaminyl-tRNA synthetase: Psefu_2242.
- Glutaminyl-tRNA => L-Glutamyl-tRNA(Gln). Glutaminyl-tRNA + L-Glutamate + Orthophosphate + ADP <=> L-Glutamyl-tRNA(Gln) + L-Glutamine + ATP + H2O (R03905, EC 6.3.5.7). Catalysed by aspartyl-tRNA(Asn)/glutamyl-tRNA(Gln) amidotransferase subunit A: Psefu_3696; aspartyl-tRNA(Asn)/glutamyl-tRNA(Gln) amidotransferase subunit B: Psefu_3697; aspartyl-tRNA(Asn)/glutamyl-tRNA(Gln) amidotransferase subunit C: Psefu_3695.
- Glycine => Glycyl-tRNA(Gly). ATP + Glycine + tRNA(Gly) <=> AMP + Diphosphate + Glycyl-tRNA(Gly) (R03654, EC 6.1.1.14). Catalysed by glycyl-tRNA synthetase alpha chain: Psefu_0014; glycyl-tRNA synthetase beta chain: Psefu_0013.
- L-Histidine => L-Histidyl-tRNA(His). ATP + L-Histidine + tRNA(His) <=> AMP + Diphosphate + L-Histidyl-tRNA(His) (R03655, EC 6.1.1.21). Catalysed by histidyl-tRNA synthetase: Psefu_3291.
- L-Isoleucine => L-Isoleucyl-tRNA(Ile). ATP + L-Isoleucine + tRNA(Ile) <=> AMP + Diphosphate + L-Isoleucyl-tRNA(Ile) (R03656, EC 6.1.1.5). Catalysed by isoleucyl-tRNA synthetase: Psefu_0739.
- L-Leucine => L-Leucyl-tRNA. ATP + L-Leucine + tRNA(Leu) <=> AMP + Diphosphate + L-Leucyl-tRNA (R03657, EC 6.1.1.4). Catalysed by leucyl-tRNA synthetase: Psefu_3459.
- L-Lysine => L-Lysyl-tRNA. ATP + L-Lysine + tRNA(Lys) <=> AMP + Diphosphate + L-Lysyl-tRNA (R03658, EC 6.1.1.6). Catalysed by lysyl-tRNA synthetase, class II: Psefu_1158.
- L-Methionine => L-Methionyl-tRNA. ATP + L-Methionine + tRNA(Met) <=> AMP + Diphosphate + L-Methionyl-tRNA (R03659, EC 6.1.1.10). Catalysed by methionyl-tRNA synthetase: Psefu_3365.
- L-Methionyl-tRNA + 10-Formyltetrahydrofolate <=> Tetrahydrofolate + N-Formylmethionyl-tRNA (R03940, EC 2.1.2.9). Catalysed by methionyl-tRNA formyltransferase: Psefu_0043.
- L-Phenylalanine => L-Phenylalanyl-tRNA(Phe). ATP + L-Phenylalanine + tRNA(Phe) <=> AMP + Diphosphate + L-Phenylalanyl-tRNA(Phe) (R03660, EC 6.1.1.20). Catalysed by phenylalanyl-tRNA synthetase alpha chain: Psefu_2752; phenylalanyl-tRNA synthetase beta chain: Psefu_2751.
- L-Proline => L-Prolyl-tRNA(Pro). ATP + L-Proline + tRNA(Pro) <=> AMP + Diphosphate + L-Prolyl-tRNA(Pro) (R03661, EC 6.1.1.15). Catalysed by prolyl-tRNA synthetase: Psefu_1518.
- L-Serine => L-Seryl-tRNA(Ser). ATP + L-Serine + tRNA(Ser) <=> AMP + Diphosphate + L-Seryl-tRNA(Ser) (R03662, EC 6.1.1.11). Catalysed by seryl-tRNA synthetase: Psefu_2337.
- L-Threonine => L-Threonyl-tRNA(Thr). ATP + L-Threonine + tRNA(Thr) <=> AMP + Diphosphate + L-Threonyl-tRNA(Thr) (R03663, EC 6.1.1.3). Catalysed by threonyl-tRNA synthetase: Psefu_2756.
- L-Tryptophan => L-Tryptophanyl-tRNA(Trp). ATP + L-Tryptophan + tRNA(Trp) <=> AMP + Diphosphate + L-Tryptophanyl-tRNA(Trp) (R03664, EC 6.1.1.2). Catalysed by tryptophanyl-tRNA synthetase: Psefu_0774.
- L-Valine => L-Valyl-tRNA(Val). ATP + L-Valine + tRNA(Val) <=> AMP + Diphosphate + L-Valyl-tRNA(Val) (R03665, EC 6.1.1.9). Catalysed by valyl-tRNA synthetase: Psefu_3321.
- L-Aspartate => L-Aspartyl-tRNA(Asp). tRNA(Asp) + L-Aspartate + ATP <=> L-Aspartyl-tRNA(Asp) + Diphosphate + AMP (R05577, EC 6.1.1.12). Catalysed by aspartyl-tRNA synthetase: Psefu_1525.
- L-Glutamate => L-Glutamyl-tRNA(Glu). tRNA(Glu) + L-Glutamate + ATP <=> L-Glutamyl-tRNA(Glu) + Diphosphate + AMP (R05578, EC 6.1.1.17). Catalysed by glutamyl-tRNA synthetase: Psefu_3083.
- L-Serine => L-Seryl-tRNA(Sec). ATP + L-Serine + tRNA(Sec) <=> AMP + Diphosphate + L-Seryl-tRNA(Sec) (R08218, EC 6.1.1.11). Catalysed by seryl-tRNA synthetase: Psefu_2337.

Other genes on the map
- Psefu_R0057: tRNA-Ala [K14218]
- Psefu_R0059: tRNA-Ala [K14218]
- Psefu_R0003: tRNA-Ala [K14218]
- Psefu_R0040: tRNA-Ala [K14218]
- Psefu_R0021: tRNA-Ala [K14218]
- Psefu_R0011: tRNA-Ala [K14218]
- Psefu_R0031: tRNA-Arg [K14219]
- Psefu_R0006: tRNA-Arg [K14219]
- Psefu_R0062: tRNA-Arg [K14219]
- Psefu_R0063: tRNA-Arg [K14219]
- Psefu_R0064: tRNA-Arg [K14219]
- Psefu_R0061: tRNA-Arg [K14219]
- Psefu_R0060: tRNA-Asn [K14220]
- Psefu_R0076: tRNA-Asn [K14220]
- Psefu_R0053: tRNA-Asp [K14221]
- Psefu_R0054: tRNA-Asp [K14221]
- Psefu_R0066: tRNA-Asp [K14221]
- Psefu_R0035: tRNA-Cys [K14222]
- Psefu_R0025: tRNA-Gln [K14223]
- Psefu_R0026: tRNA-Gln [K14223]
- Psefu_R0046: tRNA-Glu [K14224]
- Psefu_R0048: tRNA-Glu [K14224]
- Psefu_R0058: tRNA-Glu [K14224]
- Psefu_R0056: tRNA-Glu [K14224]
- Psefu_R0036: tRNA-Gly [K14225]
- Psefu_R0045: tRNA-Gly [K14225]
- Psefu_R0047: tRNA-Gly [K14225]
- Psefu_R0015: tRNA-Gly [K14225]
- Psefu_R0069: tRNA-Gly [K14225]
- Psefu_R0032: tRNA-His [K14226]
- Psefu_R0002: tRNA-Ile [K14227]
- Psefu_R0010: tRNA-Ile [K14227]
- Psefu_R0020: tRNA-Ile [K14227]
- Psefu_R0041: tRNA-Ile [K14227]
- Psefu_R0072: tRNA-Leu [K14228]
- Psefu_R0034: tRNA-Leu [K14228]
- Psefu_R0078: tRNA-Leu [K14228]
- Psefu_R0079: tRNA-Leu [K14228]
- Psefu_R0033: tRNA-Leu [K14228]
- Psefu_R0070: tRNA-Leu [K14228]
- Psefu_R0030: tRNA-Lys [K14229]
- Psefu_R0074: tRNA-Lys [K14229]
- Psefu_R0073: tRNA-Met [K14230]
- Psefu_R0027: tRNA-Met [K14230]
- Psefu_R0029: tRNA-Met [K14230]
- Psefu_R0028: tRNA-Met [K14230]
- Psefu_R0024: tRNA-Met [K14230]
- Psefu_R0077: tRNA-Phe [K14231]
- Psefu_R0049: tRNA-Pro [K14232]
- Psefu_R0075: tRNA-Pro [K14232]
- Psefu_R0051: tRNA-Pro [K14232]
- Psefu_R0044: tRNA-Ser [K14233]
- Psefu_R0065: tRNA-Ser [K14233]
- Psefu_R0037: tRNA-Ser [K14233]
- Psefu_R0068: tRNA-Ser [K14233]
- Psefu_R0052: tRNA-Thr [K14234]
- Psefu_R0008: tRNA-Thr [K14234]
- Psefu_R0016: tRNA-Thr [K14234]
- Psefu_R0017: tRNA-Trp [K14235]
- Psefu_R0014: tRNA-Tyr [K14236]
- Psefu_R0055: tRNA-Val [K14237]
- Psefu_R0067: tRNA-Val [K14237]
- Psefu_R0050: tRNA-Val [K14237]
